A KEGG organism pathway
Organism: Pseudomonas hormoni (Prokaryotes > Bacteria > other Gammaproteobacteria > Pseudomonas)
Derived from the reference map by orthology, which does not show that the pathway is active here.
Only part of this genome's gene assignments is listed here.

Reaction sequence 1 (genes listed for only part of it):
Step 1: UDP-N-acetyl-alpha-D-glucosamine => UDP-3-O-(3-hydroxytetradecanoyl)-N-acetylglucosamine. (3R)-3-Hydroxytetradecanoyl-[acyl-carrier protein] + UDP-N-acetyl-alpha-D-glucosamine <=> Acyl-carrier protein + UDP-3-O-(3-hydroxytetradecanoyl)-N-acetylglucosamine (R04567, EC 2.3.1.129). Catalysed by UDP-N-acetylglucosamine acyltransferase: lpxA (KJF94_02620).
Step 2: UDP-3-O-(3-hydroxytetradecanoyl)-N-acetylglucosamine => UDP-3-O-(3-hydroxytetradecanoyl)-D-glucosamine. UDP-3-O-(3-hydroxytetradecanoyl)-N-acetylglucosamine + H2O <=> UDP-3-O-(3-hydroxytetradecanoyl)-D-glucosamine + Acetate (R04587, EC 3.5.1.108). Catalysed by UDP-3-O-[3-hydroxymyristoyl] N-acetylglucosamine deacetylase: KJF94_21315.
Step 3: UDP-3-O-(3-hydroxytetradecanoyl)-D-glucosamine => UDP-2,3-bis(3-hydroxytetradecanoyl)glucosamine. UDP-3-O-(3-hydroxytetradecanoyl)-D-glucosamine + (3R)-3-Hydroxytetradecanoyl-[acyl-carrier protein] <=> UDP-2,3-bis(3-hydroxytetradecanoyl)glucosamine + Acyl-carrier protein (R04550, EC 2.3.1.191). Catalysed by UDP-3-O-[3-hydroxymyristoyl] glucosamine N-acyltransferase: lpxD (KJF94_02610).
Step 4: UDP-2,3-bis(3-hydroxytetradecanoyl)glucosamine => Lipid X. UDP-2,3-bis(3-hydroxytetradecanoyl)glucosamine + H2O <=> UMP + Lipid X (R04549, EC 3.6.1.54). Catalysed by UDP-2,3-diacylglucosamine hydrolase: lpxH (KJF94_15660).
Step 5: UDP-2,3-bis(3-hydroxytetradecanoyl)glucosamine + Lipid X => Lipid A disaccharide. UDP-2,3-bis(3-hydroxytetradecanoyl)glucosamine + Lipid X <=> UDP + Lipid A disaccharide (R04606, EC 2.4.1.182). Catalysed by lipid-A-disaccharide synthase: lpxB (KJF94_02625).
Step 6: Lipid A disaccharide => 2,3,2'3'-Tetrakis(3-hydroxytetradecanoyl)-D-glucosaminyl-1,6-beta-D-glucosamine 1,4'-bisphosphate. ATP + Lipid A disaccharide <=> ADP + 2,3,2'3'-Tetrakis(3-hydroxytetradecanoyl)-D-glucosaminyl-1,6-beta-D-glucosamine 1,4'-bisphosphate (R04657, EC 2.7.1.130). Catalysed by tetraacyldisaccharide 4'-kinase: lpxK (KJF94_18945).
Step 7: 2,3,2'3'-Tetrakis(3-hydroxytetradecanoyl)-D-glucosaminyl-1,6-beta-D-glucosamine 1,4'-bisphosphate => 3-Deoxy-D-manno-octulosonyl-lipid IV(A). 2,3,2'3'-Tetrakis(3-hydroxytetradecanoyl)-D-glucosaminyl-1,6-beta-D-glucosamine 1,4'-bisphosphate + CMP-3-deoxy-D-manno-octulosonate <=> 3-Deoxy-D-manno-octulosonyl-lipid IV(A) + CMP (R04658, EC 2.4.99.12). Catalysed by 3-deoxy-D-manno-octulosonic-acid transferase: waaA (KJF94_29085).
Step 8: 3-Deoxy-D-manno-octulosonyl-lipid IV(A) => KDO2-lipid IVA. 3-Deoxy-D-manno-octulosonyl-lipid IV(A) + CMP-3-deoxy-D-manno-octulosonate <=> KDO2-lipid IVA + CMP (R05074, EC 2.4.99.13). Catalysed by 3-deoxy-D-manno-octulosonic-acid transferase: waaA.
Step 9: KDO2-lipid IVA => Lauroyl-KDO2-lipid IV(A). Reaction R05146.
Step 10: Lauroyl-KDO2-lipid IV(A) => KDO2-lipid A. Reaction R05075.

Further reactions:
* 1-Dephospho-KDO2-lipid A => 1-PEtN-KDO2-lipid A. Phosphatidylethanolamine + 1-Dephospho-KDO2-lipid A <=> Diacylglycerol + 1-PEtN-KDO2-lipid A (R12202, EC 2.7.8.43). Catalysed by lipid A ethanolaminephosphotransferase: KJF94_03885.
* Undecaprenyl phosphate alpha-L-Ara4N + 2,3,2'3'-Tetrakis(3-hydroxytetradecanoyl)-D-glucosaminyl-1,6-beta-D-glucosamine 1,4'-bisphosphate => Lipid IIA. Undecaprenyl phosphate alpha-L-Ara4N + 2,3,2'3'-Tetrakis(3-hydroxytetradecanoyl)-D-glucosaminyl-1,6-beta-D-glucosamine 1,4'-bisphosphate <=> Lipid IIA + di-trans,poly-cis-Undecaprenyl phosphate (R09773, EC 2.4.2.43). Catalysed by 4-amino-4-deoxy-L-arabinose transferase: arnT (KJF94_11685).
* Lipid IVB => Deacyl-lipid IVB. Lipid IVB + H2O <=> Deacyl-lipid IVB + (R)-3-Hydroxymyristic acid (R12198, EC 3.1.1.-). Catalysed by lipid A 3-O-deacylase: KJF94_21700.
* Undecaprenyl phosphate alpha-L-Ara4N + Lipid IVB => Lipid IIB. Undecaprenyl phosphate alpha-L-Ara4N + Lipid IVB <=> Lipid IIB + di-trans,poly-cis-Undecaprenyl phosphate (R12207, EC 2.4.2.43). Catalysed by 4-amino-4-deoxy-L-arabinose transferase: arnT.
* 2,3,2'3'-Tetrakis(3-hydroxytetradecanoyl)-D-glucosaminyl-1,6-beta-D-glucosamine 1,4'-bisphosphate => Deacyl-lipid IVA. 2,3,2'3'-Tetrakis(3-hydroxytetradecanoyl)-D-glucosaminyl-1,6-beta-D-glucosamine 1,4'-bisphosphate + H2O <=> Deacyl-lipid IVA + (R)-3-Hydroxymyristic acid (R12199, EC 3.1.1.-). Catalysed by lipid A 3-O-deacylase: KJF94_21700.
* Undecaprenyl phosphate alpha-L-Ara4N + KDO2-lipid A => alpha-Kdo-(2->4)-alpha-Kdo-(2->6)-[4-P-L-Ara4N]-lipid A. KDO2-lipid A + Undecaprenyl phosphate alpha-L-Ara4N <=> alpha-Kdo-(2->4)-alpha-Kdo-(2->6)-[4-P-L-Ara4N]-lipid A + di-trans,poly-cis-Undecaprenyl phosphate (R09781, EC 2.4.2.43). Catalysed by 4-amino-4-deoxy-L-arabinose transferase: arnT.
* KDO2-lipid A => KDO2-lipid A 1-(2-aminoethyl diphosphate). Phosphatidylethanolamine + KDO2-lipid A <=> Diacylglycerol + KDO2-lipid A 1-(2-aminoethyl diphosphate) (R11555, EC 2.7.8.43). Catalysed by lipid A ethanolaminephosphotransferase: KJF94_03885.
* KDO2-lipid A 1-(2-aminoethyl diphosphate) => KDO2-lipid A 1,4'-bis(2-aminoethyl diphosphate). Phosphatidylethanolamine + KDO2-lipid A 1-(2-aminoethyl diphosphate) <=> Diacylglycerol + KDO2-lipid A 1,4'-bis(2-aminoethyl diphosphate) (R11557, EC 2.7.8.43). Catalysed by lipid A ethanolaminephosphotransferase: KJF94_03885.
* KDO2-lipid A => (S)-2-Hydroxymyristate-modified lipid A. KDO2-lipid A + 2-Oxoglutarate + Oxygen <=> (S)-2-Hydroxymyristate-modified lipid A + Succinate + CO2 (R12210, EC 1.14.11.-). Catalysed by beta-hydroxylase: KJF94_04030, lpxO (KJF94_10610).
* 3-Deoxy-D-manno-octulosonyl-lipid IV(A) + CMP-3-deoxy-D-manno-octulosonate <=> Di[3-deoxy-D-manno-octulosonyl]-lipid IV(A) + CMP (R06285, EC 2.4.99.13). Catalysed by 3-deoxy-D-manno-octulosonic-acid transferase: waaA.

Other genes on the map:
* waaC (KJF94_28955): lipopolysaccharide heptosyltransferase I [K02841; EC 2.4.99.23]
* waaF (KJF94_28950): lipopolysaccharide heptosyltransferase II [K02843; EC 2.4.99.24]
* rfaP (KJF94_28965): lipopolysaccharide core heptose(I) kinase [K02848; EC 2.7.1.235]
* KJF94_10480: phosphoethanolamine transferase CptA [K19353; EC 2.7.8.-]

The pathway described above: Lipopolysaccharide biosynthesis - Pseudomonas hormoni
KEGG pathway phom00540
Class: Metabolism > Glycan biosynthesis and metabolism

Lipopolysaccharide (LPS) is the major component of the outer membrane of Gram-negative bacteria consisting of three domains: a hydrophobic anchor called lipid A, a non-repeating core oligosaccharide (OS) and a repetitive glycan polymer called O-antigen or O-polysaccharide (O-PS). The enzymes for the biosynthesis of lipid A are well conserved among Gram-negative bacterial species. The core OS connecting lipid A with O-antigen is divided into inner and outer parts. Five core types, K-12 and R1-R4, are identified in Escherichia coli, with the common inner part composed of Kdo (ketodeoxyoctulosonic acid) and Hep (heptose) residues and the outer part made of various sugar residues. O-antigen is the most variable part used for serotyping of pathogenic Escherichia coli, where about 170 types are known. All three domains are involved in toxicity, pathogenicity, antimicrobial resistance and other activities.
